Chlorella Ohadii GEM (fayazsoleymani/c_ohadii_GEM): Drug metabolism - other enzymes
Organism: Chlorella ohadii
16 reactions and 23 genes.

1. 5,6-dihydro-5-fluorouracil:NADP+ 5-oxidoreductase (R08226)
   5-fluorouracil + NADPH + H+ → 5,6-Dihydro-5-fluorouracil + NADP+  (cytoplasm)
   Genes: KAI7842585.1

2. 5,6-dihydro-5-fluorouracil amidohydrolase (R08227)
   H2O + 5,6-Dihydro-5-fluorouracil → alpha-Fluoro-beta-ureidopropionic acid  (peroxisome)
   Genes: KAI7845659.1

3. alpha-fluoro-beta-ureidopropionic acid amidohydrolase (R08228)
   H2O + alpha-Fluoro-beta-ureidopropionic acid → ammonia + alpha-Fluoro-beta-alanine + CO2  (cytoplasm)
   Genes: KAI7843814.1

4. 5-fluorouridine monophosphate:diphosphate phospho-alpha-D-ribosyl-transferase (R08231)
   5-phospho-alpha-D-ribose 1-diphosphate + 5-fluorouracil → 5-fluorouridine 5'-monophosphate + diphosphate  (thylakoidPlastid)
   Genes: KAI7841353.1

5. ATP:5-fluorouridine 5'-phosphotransferase (R08232)
   5-fluorouridine + ATP → ADP + 5-fluorouridine 5'-monophosphate  (cytoplasm)
   Genes: (KAI7839001.1 and KAI7842593.1) or KAI7839002.1

6. ATP:5-fluorouridine-monophosphate phosphotransferase (R11891)
   ATP + 5-fluorouridine 5'-monophosphate → 5-Fluorouridine diphosphate + ADP  (cytoplasm)
   Genes: KAI7844701.1

7. 5-fluorodeoxyuridine-diphosphate:thioredoxin-disulfide 2'-oxidoreductase (R11893)
   Thioredoxin + 5-Fluorouridine diphosphate → Thioredoxin disulfide + 5-Fluorodeoxyuridine diphosphate + H2O  (cytoplasm)
   Genes: KAI7835392.1 and KAI7836306.1 and KAI7841796.1 and KAI7846232.1 and KAI7846233.1

8. ATP:5-fluorodeoxyuridine-diphosphate phosphotransferase (R11895)
   5-Fluorodeoxyuridine diphosphate + ATP → 5-Fluorodeoxyuridine triphosphate + ADP  (cytoplasm)
   Genes: (KAI7844367.1 and KAI7845218.1) or KAI7840054.1

9. ATP:5-fluorouridine-diphosphate phosphotransferase (R11894)
   5-Fluorouridine diphosphate + ATP → 5-Fluorouridine triphosphate + ADP  (cytoplasm)
   Genes: (KAI7844367.1 and KAI7845218.1) or KAI7840054.1

10. ATP:5-fluorodeoxyuridine 5'-phosphotransferase (R08233)
   ATP + 5-Fluorodeoxyuridine → ADP + 5-Fluorodeoxyuridine monophosphate  (mitochondrion)
   Genes: KAI7838599.1

11. 6-mercaptopurin:oxygen oxidoreductase (R08235)
   6-mercaptopurine + 2 oxygen + 2 H2O → 6-Thiourate + 2 hydrogen peroxide  (cytoplasm)
   Genes: KAI7844612.1

12. inosine triphosphate pyrophosphatase (R08243)
   6-Mercaptopurine ribonucleoside triphosphate + H2O → 6-Thioinosine-5'-monophosphate + diphosphate  (cytoplasm)
   Genes: KAI7843406.1

13. 6-thioinosine 5'-monophosphate:NAD+ oxidoreductase (R08240)
   6-Thioinosine-5'-monophosphate + NAD+ + H2O → 6-Thioxanthine 5'-monophosphate + NADH + H+  (cytoplasm)
   Genes: KAI7839172.1

14. 6-thioxanthine 5'-monophosphate:L-glutamine amido-ligase (AMP-forming) (R08244)
   ATP + L-glutamine + H2O + 6-Thioxanthine 5'-monophosphate → 6-Thioguanosine monophosphate + L-glutamate + AMP + diphosphate  (mitochondrion)
   Genes: KAI7838304.1 or KAI7838303.1

15. ATP:5-fluorodeoxyuridine-monophosphate phosphotransferase (R11892)
   ATP + 5-Fluorodeoxyuridine monophosphate → 5-Fluorodeoxyuridine diphosphate + ADP  (cytoplasm)
   Genes: KAI7844701.1

16. sn-2 acyl-lipid omega-3 desaturase, chloroplastic_thylakoidPlastid (dRXN_FAD7_h17_THYLAKOIDPLASTID)
   2 Reduced-ferredoxins + 2 H+ + oxygen + [GP0401] PG(18:2(9Z,12Z)/16:1(3E)), prokaryotic → 2 Oxidized-ferredoxins + 2 H2O + [GP0401] PG(18:3(9Z,12Z,15Z)/16:1(3E)), prokaryotic  (thylakoidPlastid)
   Genes: KAI7841385.1